# Inositol phosphate metabolism - Tenacibaculum vairaonense
KEGG pathway tvai00562
Organism: Tenacibaculum vairaonense (Prokaryotes > Bacteria > Bacteroidota > Tenacibaculum)
Derived from the reference map by orthology, which does not show that the pathway is active here.
Only part of this genome's gene assignments is listed here.
Class: Metabolism > Carbohydrate metabolism

## Reactions
* Glycerone phosphate => D-Glyceraldehyde 3-phosphate. D-Glyceraldehyde 3-phosphate <=> Glycerone phosphate (R01015, EC 5.3.1.1). Catalysed by triosephosphate isomerase (TIM): tpiA (T19A02B_2084).
